Organism: Homo sapiens
Evidence: text mining, prediction, high-throughput screens or automatic expansion of pathway diagrams; not curated as such by hand

Text-mined or predicted regulation:
- Transcription factors without a cited paper, each regulates transcription of [this gene product]: CEBPA, CTCF, ETS1, FOS, MITF, TFAP2C [PAZAR, DoRothEA confidence D]; CREB1, NFIC [RegNetwork, TRED, DoRothEA confidence D]; E2F4 [ARACNe-GTEx, PAZAR, DoRothEA confidence D]; FOXA1, HNF4A [ENCODE-proximal, PAZAR, DoRothEA confidence D]; FOXA2, GABPA [ENCODE-proximal]; NR2C2 [ReMap, DoRothEA confidence D]; RFX1 [HOCOMOCO, ReMap, DoRothEA confidence C]

Target: SPATA2
Identifier: Q9UM82
Protein name: Spermatogenesis-associated protein 2